L-leucine biosynthesis in Clostridium cellulovorans 743B

Class: Amino-acid biosynthesis. Proteins placed by automatic annotation (unreviewed entries).

Sub-pathway: L-leucine from 3-methyl-2-oxobutanoate
Step 1 of 4: 2-isopropylmalate synthase (EC 2.3.3.13). Genes: leuA (Clocel_2154, D9SN31)
  3-methyl-2-oxobutanoate + acetyl-CoA + H2O = (2S)-2-isopropylmalate + CoA + H(+) [RHEA:21524]
Step 2 of 4: 3-isopropylmalate dehydratase (EC 4.2.1.33). Genes: leuC (Clocel_2602, D9SQV5)
  (2R,3S)-3-isopropylmalate = (2S)-2-isopropylmalate [RHEA:32287]
Step 3 of 4: 3-isopropylmalate dehydrogenase (EC 1.1.1.85). Genes: leuB (Clocel_1322, D9SVF1)
  (2R,3S)-3-isopropylmalate + NAD(+) = 4-methyl-2-oxopentanoate + CO2 + NADH [RHEA:32271]
Step 4 of 4: branched-chain-amino-acid transaminase (EC 2.6.1.42). Genes: ilvE (Clocel_1326, D9SVF5)
  L-isoleucine + 2-oxoglutarate = (S)-3-methyl-2-oxopentanoate + L-glutamate [RHEA:24801]
  L-leucine + 2-oxoglutarate = 4-methyl-2-oxopentanoate + L-glutamate [RHEA:18321]
  L-valine + 2-oxoglutarate = 3-methyl-2-oxobutanoate + L-glutamate [RHEA:24813]
